Adenosylcobalamin biosynthesis in Bordetella genomosp. 4

Class: Cofactor biosynthesis. Proteins placed by automatic annotation (unreviewed entries).

Sub-pathway: precorrin-2 from uroporphyrinogen III
Step 1 of 1: uroporphyrinogen-III C-methyltransferase (EC 2.1.1.107); precorrin-2 dehydrogenase (EC 1.3.1.76); sirohydrochlorin ferrochelatase (EC 4.99.1.4). Genes: cysG (CAL20_18685, A0A261TVL5)
  uroporphyrinogen III + 2 S-adenosyl-L-methionine = precorrin-2 + 2 S-adenosyl-L-homocysteine + H(+) [RHEA:32459]
  precorrin-2 + NAD(+) = sirohydrochlorin + NADH + 2 H(+) [RHEA:15613]
  siroheme + 2 H(+) = sirohydrochlorin + Fe(2+) [RHEA:24360]
